Isomerases: intramolecular oxidoreductases (EC 5.3) in the metabolic network rhea_KORCO of Korarchaeum cryptofilum (strain OPF8)

- ribose-5-phosphate isomerase: aldehydo-D-ribose 5-phosphate <=> D-ribulose 5-phosphate [generic compartment 1]. Genes: rpiA. EC 5.3.1.6
